Urate degradation in Limnohabitans curvus

Class: Purine metabolism. Proteins placed by automatic annotation (unreviewed entries).

Other members. Genes: B9Z44_10490 (A0A315G2I9)
